Galactose metabolism in Butyricimonas faecalis

Class: Carbohydrate metabolism. Proteins placed by automatic annotation (unreviewed entries).

Member: galactokinase (EC 2.7.1.6). Genes: galK (D8S85_09250, A0A3Q9IN45)
  alpha-D-galactose + ATP = alpha-D-galactose 1-phosphate + ADP + H(+) [RHEA:13553]
Member: UDP-glucose 4-epimerase (EC 5.1.3.2). Genes: galE (D8S85_18070, A0A3Q9IUS4)
  UDP-alpha-D-glucose = UDP-alpha-D-galactose [RHEA:22168]
